# Protein export - Cryptococcus neoformans var. grubii H99
KEGG pathway cng03060
Organism: Cryptococcus neoformans var. grubii H99 (Eukaryotes > Fungi > Basidiomycetes > Tremellomycetes)
Projected from a reference pathway through KEGG orthologs, so not all of it need apply to this organism.
Only part of this genome's gene assignments is listed here.
Class: Genetic Information Processing > Folding, sorting and degradation

## Genes
CNAG_03424: hypothetical protein [K12947; EC 3.4.-.-]
CNAG_00287: cytoplasmic protein [K16365]
CNAG_03483: protein GET1 [K22384]
